Glyoxylate and dicarboxylate metabolism in Xenorhabdus koppenhoeferi

Class: Carbohydrate metabolism. Proteins placed by automatic annotation (unreviewed entries).

Member: 2-dehydro-3-deoxy-phosphogluconate aldolase (EC 4.1.2.14). Genes: SAMN05421784_12242 (A0A1I7IPJ3)
  2-dehydro-3-deoxy-6-phospho-D-gluconate = D-glyceraldehyde 3-phosphate + pyruvate [RHEA:17089]
